Pathway: Carbon fixation in photosynthetic organisms - Halanaerobium praevalens
KEGG pathway hpk00710
Organism: Halanaerobium praevalens (Prokaryotes > Bacteria > Clostridia > Halanaerobium)
Derived from the reference map by orthology, which does not show that the pathway is active here.
Class: Metabolism > Energy metabolism

## Reductive pentose phosphate cycle (Calvin cycle) (module M00165, partly present)
Step 1: CO2 + D-Ribulose 1,5-bisphosphate => 3-Phospho-D-glycerate. Reaction R00024. No gene is listed for this step.
Step 2: 3-Phospho-D-glycerate => 3-Phospho-D-glyceroyl phosphate. ATP + 3-Phospho-D-glycerate <=> ADP + 3-Phospho-D-glyceroyl phosphate (R01512, EC 2.7.2.3). Catalysed by phosphoglycerate kinase: Hprae_0595.
Step 3: 3-Phospho-D-glyceroyl phosphate => D-Glyceraldehyde 3-phosphate. D-Glyceraldehyde 3-phosphate + Orthophosphate + NAD+ <=> 3-Phospho-D-glyceroyl phosphate + NADH + H+ (R01061, EC 1.2.1.12). Catalysed by glyceraldehyde 3-phosphate dehydrogenase (phosphorylating): Hprae_0594.
Step 4: D-Glyceraldehyde 3-phosphate <=> Glycerone phosphate (R01015, EC 5.3.1.1). Catalysed by triosephosphate isomerase (TIM): Hprae_0596.
Step 5: D-Glyceraldehyde 3-phosphate + Glycerone phosphate => D-Fructose 1,6-bisphosphate. D-Fructose 1,6-bisphosphate <=> Glycerone phosphate + D-Glyceraldehyde 3-phosphate (R01068, EC 4.1.2.13). Catalysed by fructose-bisphosphate aldolase, class II: Hprae_1980.
Step 6: D-Fructose 1,6-bisphosphate => D-Fructose 6-phosphate. D-Fructose 1,6-bisphosphate + H2O <=> D-Fructose 6-phosphate + Orthophosphate (R00762, EC 3.1.3.11). Catalysed by fructose-1,6-bisphosphatase III: Hprae_1209, Hprae_1210.
Step 7: D-Fructose 6-phosphate + D-Glyceraldehyde 3-phosphate <=> D-Erythrose 4-phosphate + D-Xylulose 5-phosphate (R01067, EC 2.2.1.1). Catalysed by transketolase: Hprae_1249.
Step 8: D-Erythrose 4-phosphate + Glycerone phosphate => Sedoheptulose 1,7-bisphosphate. Sedoheptulose 1,7-bisphosphate <=> Glycerone phosphate + D-Erythrose 4-phosphate (R01829, EC 4.1.2.13). Catalysed by fructose-bisphosphate aldolase, class II: Hprae_1980.
Step 9: From the product of step 7: D-Erythrose 4-phosphate + D-Fructose 6-phosphate => Sedoheptulose 7-phosphate + D-Glyceraldehyde 3-phosphate. Reaction R08575. No gene is listed for this step.
Step 10: From the product of step 8: Sedoheptulose 1,7-bisphosphate => Sedoheptulose 7-phosphate. Reaction R01845. No gene is listed for this step.
Step 11: Sedoheptulose 7-phosphate + D-Glyceraldehyde 3-phosphate <=> D-Ribose 5-phosphate + D-Xylulose 5-phosphate (R01641, EC 2.2.1.1). Catalysed by transketolase: Hprae_1249.
Step 12: D-Ribose 5-phosphate <=> D-Ribulose 5-phosphate (R01056, EC 5.3.1.6). Catalysed by ribose 5-phosphate isomerase A: Hprae_1267.
Step 13: From the product of step 11: D-Xylulose 5-phosphate => D-Ribulose 5-phosphate. D-Ribulose 5-phosphate <=> D-Xylulose 5-phosphate (R01529, EC 5.1.3.1). Catalysed by ribulose-phosphate 3-epimerase: Hprae_0755.
Step 14: D-Ribulose 5-phosphate => D-Ribulose 1,5-bisphosphate. Reaction R01523. No gene is listed for this step.

## Further reactions
- Pyruvate => Phosphoenolpyruvate. ATP + Pyruvate + Orthophosphate <=> AMP + Phosphoenolpyruvate + Diphosphate (R00206, EC 2.7.9.1). Catalysed by pyruvate, orthophosphate dikinase: Hprae_1614.
